Organism: Trichophyton interdigitale MR816. Proteins placed by automatic annotation (unreviewed entries).

Member: thymidylate synthase (EC 2.1.1.45). Genes: H109_06445 (A0A059J170)
  dUMP + (6R)-5,10-methylene-5,6,7,8-tetrahydrofolate = 7,8-dihydrofolate + dTMP [RHEA:12104]

Pathway: dTTP biosynthesis (pyrimidine metabolism) in Trichophyton interdigitale MR816.
